Propanoate degradation in Nitrospira japonica

Class: Organic acid metabolism. Proteins placed by automatic annotation (unreviewed entries).

Member: methylisocitrate lyase (EC 4.1.3.30). Genes: prpB (NSJP_0557, A0A1W1I1I3)
  (2S,3R)-3-hydroxybutane-1,2,3-tricarboxylate = pyruvate + succinate [RHEA:16809]
